Taurine and hypotaurine metabolism - Dermochelys coriacea (leatherback sea turtle)
KEGG pathway dcc00430
Organism: Dermochelys coriacea (leatherback sea turtle) (Eukaryotes > Animals > Reptiles > Testudines)
Projected from a reference pathway through KEGG orthologs, so not all of it need apply to this organism.
Class: Metabolism > Metabolism of other amino acids

[Reactions]
* L-Cysteine => 3-Sulfino-L-alanine. L-Cysteine + Oxygen <=> 3-Sulfino-L-alanine (R00893, EC 1.13.11.20). Catalysed by cysteine dioxygenase: CDO1 (119855887).
* L-Cysteate => Taurine. L-Cysteate <=> Taurine + CO2 (R01682, EC 4.1.1.15, 4.1.1.29). Catalysed by glutamate decarboxylase: GAD2 (119850766), 119851181, GAD1 (119863475); sulfinoalanine decarboxylase / aspartate 1-decarboxylase: CSAD (119845703), GADL1 (119851838).
* Taurine => 5-L-Glutamyl-taurine. (5-L-Glutamyl)-peptide + Taurine <=> Peptide + 5-L-Glutamyl-taurine (R01687, EC 2.3.2.2). Catalysed by gamma-glutamyltranspeptidase / glutathione hydrolase: GGT7 (119842364), GGT6 (119855984); gamma-glutamyltranspeptidase / glutathione hydrolase / leukotriene-C4 hydrolase: GGT1 (119843536), GGT5 (119843537).
* Taurine => Taurocholate. Choloyl-CoA + Taurine <=> CoA + Taurocholate (R03720, EC 2.3.1.65). Catalysed by bile acid-CoA:amino acid N-acyltransferase: BAAT (119856403), 119857880.
* 3-Sulfino-L-alanine => Hypotaurine. 3-Sulfino-L-alanine <=> Hypotaurine + CO2 (R02466, EC 4.1.1.15, 4.1.1.29). Catalysed by glutamate decarboxylase: GAD2, 119851181, GAD1; sulfinoalanine decarboxylase / aspartate 1-decarboxylase: CSAD, GADL1.
* Hypotaurine => Taurine. Hypotaurine + NADPH + H+ + Oxygen <=> Taurine + NADP+ + H2O (R12959, EC 1.8.1.-). Catalysed by dimethylaniline monooxygenase (N-oxide forming) / hypotaurine monooxygenase: 119859991, 119860016, 119860029, 119860038, 119860100, 119860101, 119860500.
* Cysteamine => Hypotaurine. Cysteamine + Oxygen <=> Hypotaurine (R02467, EC 1.13.11.19). Catalysed by cysteamine dioxygenase: ADO (119858587).
